Pinene, camphor and geraniol degradation - Candidatus Viadribacter manganicus
KEGG pathway cbot00907
Organism: Candidatus Viadribacter manganicus (Prokaryotes > Bacteria > Alphaproteobacteria > Viadribacter)
Derived from the reference map by orthology, which does not show that the pathway is active here.
Class: Metabolism > Metabolism of terpenoids and polyketides

[Reactions]
  3-Hydroxy-3-(4-methylpent-3-en-1-yl)glutaryl-CoA => 7-Methyl-3-oxo-6-octenoyl-CoA. 3-Hydroxy-3-(4-methylpent-3-en-1-yl)glutaryl-CoA <=> 7-Methyl-3-oxo-6-octenoyl-CoA + Acetate (R08090, EC 4.1.3.4). Catalysed by hydroxymethylglutaryl-CoA lyase: ATE48_17045.
  7-Methyl-3-oxo-6-octenoyl-CoA => 5-Methylhex-4-enoyl-CoA. 7-Methyl-3-oxo-6-octenoyl-CoA + CoA <=> 5-Methylhex-4-enoyl-CoA + Acetyl-CoA (R08091, EC 2.3.1.16). Catalysed by acetyl-CoA acyltransferase: ATE48_02230.
  (2E)-5-Methylhexa-2,4-dienoyl-CoA => 3-Hydroxy-5-methylhex-4-enoyl-CoA. (2E)-5-Methylhexa-2,4-dienoyl-CoA + H2O <=> 3-Hydroxy-5-methylhex-4-enoyl-CoA (R08093, EC 4.2.1.17). Catalysed by 3-hydroxyacyl-CoA dehydrogenase / enoyl-CoA hydratase / 3-hydroxybutyryl-CoA epimerase: ATE48_15205.
  3-Hydroxy-5-methylhex-4-enoyl-CoA => 5-Methyl-3-oxo-4-hexenoyl-CoA. 3-Hydroxy-5-methylhex-4-enoyl-CoA + NAD+ <=> 5-Methyl-3-oxo-4-hexenoyl-CoA + NADH + H+ (R08094, EC 1.1.1.35). Catalysed by 3-hydroxyacyl-CoA dehydrogenase / enoyl-CoA hydratase / 3-hydroxybutyryl-CoA epimerase: ATE48_15205.
  5-Methyl-3-oxo-4-hexenoyl-CoA => 3-Methylcrotonyl-CoA. 5-Methyl-3-oxo-4-hexenoyl-CoA + CoA <=> 3-Methylcrotonyl-CoA + Acetyl-CoA (R08095, EC 2.3.1.16). Catalysed by acetyl-CoA acyltransferase: ATE48_02230.
  cis-2-Methyl-5-isopropylhexa-2,5-dienoyl-CoA => 3-Hydroxy-2,6-dimethyl-5-methylene-heptanoyl-CoA. cis-2-Methyl-5-isopropylhexa-2,5-dienoyl-CoA + H2O <=> 3-Hydroxy-2,6-dimethyl-5-methylene-heptanoyl-CoA (R06411, EC 4.2.1.17). Catalysed by 3-hydroxyacyl-CoA dehydrogenase / enoyl-CoA hydratase / 3-hydroxybutyryl-CoA epimerase: ATE48_15205.
  trans-2-Methyl-5-isopropylhexa-2,5-dienoyl-CoA => 3-Hydroxy-2,6-dimethyl-5-methylene-heptanoyl-CoA. trans-2-Methyl-5-isopropylhexa-2,5-dienoyl-CoA + H2O <=> 3-Hydroxy-2,6-dimethyl-5-methylene-heptanoyl-CoA (R06412, EC 4.2.1.17). Catalysed by 3-hydroxyacyl-CoA dehydrogenase / enoyl-CoA hydratase / 3-hydroxybutyryl-CoA epimerase: ATE48_15205.
  Links (R)-(+)-Citronellal and Citronellate. (R)-(+)-Citronellal + NAD+ + H2O <=> Citronellate + NADH + H+ (R08087, EC 1.2.1.-). Catalysed by citronellol/citronellal dehydrogenase: ATE48_03165.
  Links (S)-(-)-Citronellal and Citronellate. (S)-(-)-Citronellal + NAD+ + H2O <=> Citronellate + NADH + H+ (R08096, EC 1.2.1.-). Catalysed by citronellol/citronellal dehydrogenase: ATE48_03165.
  Links beta-Citronellol and (R)-(+)-Citronellal. beta-Citronellol + NAD+ <=> (R)-(+)-Citronellal + NADH + H+ (R10125, EC 1.1.1.-). Catalysed by citronellol/citronellal dehydrogenase: ATE48_03165.
  Links (-)-Citronellol and (S)-(-)-Citronellal. (-)-Citronellol + NAD+ <=> (S)-(-)-Citronellal + NADH + H+ (R10126, EC 1.1.1.-). Catalysed by citronellol/citronellal dehydrogenase: ATE48_03165.
